MapMan bin: Protein biosynthesis > ribosome biogenesis > rRNA biosynthesis > post-transcriptional rRNA modification > pseudouridylation > H/ACA small nucleolar ribonucleoprotein (snoRNP) rRNA pseudouridylation complex > core component Nop10
Species: Lactuca sativa
Database: MapMan bin assignment (PLAZA 5.0)
Identifier: 17.1.1.2.2.1.3
Parent bin: Protein biosynthesis > ribosome biogenesis > rRNA biosynthesis > post-transcriptional rRNA modification > pseudouridylation > H/ACA small nucleolar ribonucleoprotein (snoRNP) rRNA pseudouridylation complex

Genes assigned to this bin (2):
- Lsat_1_v5_gn_5_182900
- Lsat_1_v5_gn_9_10421
